Prephenate biosynthesis in Nitrosomonas eutropha C91

Class: Metabolic intermediate biosynthesis. Proteins placed by automatic annotation (unreviewed entries).

Sub-pathway: prephenate from chorismate
Step 1 of 1: chorismate mutase (EC 5.4.99.5); prephenate dehydratase (EC 4.2.1.51). Genes: Neut_1570 (Q0AFR8)
  chorismate = prephenate [RHEA:13897]
  prephenate + H(+) = 3-phenylpyruvate + CO2 + H2O [RHEA:21648]
